A KEGG organism pathway
Organism: Aureimonas sp. SA4125 (Prokaryotes > Bacteria > Alphaproteobacteria > Aureimonas)
Derived from the reference map by orthology, which does not show that the pathway is active here.

Reactions
  Urea => CO2. Urea + H2O <=> CO2 + 2 Ammonia (R00131, EC 3.5.1.5). Catalysed by urease subunit alpha: ureC (Sa4125_38310); urease subunit beta: ureB (Sa4125_38340); urease subunit gamma: ureA (Sa4125_38370).
  Urea => Urea-1-carboxylate. ATP + Urea + HCO3- <=> ADP + Orthophosphate + Urea-1-carboxylate (R00774, EC 6.3.4.6). Catalysed by urea/guanidine carboxylase: Sa4125_19420.
  Urea-1-carboxylate => CO2. Urea-1-carboxylate + H2O <=> 2 CO2 + 2 Ammonia (R00005, EC 3.5.1.54). Catalysed by allophanate hydrolase: Sa4125_19410.
  Urea => HCO3-. Urea + 2 H2O <=> HCO3- + 2 Ammonia (R13420, EC 3.5.1.5). Catalysed by urease subunit alpha: ureC; urease subunit beta: ureB; urease subunit gamma: ureA.
  Biuret => Urea-1-carboxylate. Biuret + H2O <=> Urea-1-carboxylate + Ammonia (R05563, EC 3.5.1.84). Catalysed by biuret amidohydrolase: Sa4125_17330.
  ATP + Guanidine + HCO3- <=> ADP + Orthophosphate + Carboxyguanidine (R13626, EC 6.3.4.26). Catalysed by urea/guanidine carboxylase: Sa4125_19420.
  Carboxyguanidine + H2O <=> Urea-1-carboxylate + Ammonia (R13628, EC 3.5.1.140). Catalysed by carboxyguanidine deiminase: Sa4125_19440; carboxyguanidine deiminase: Sa4125_19430.
  Triuret + H2O <=> 1-Carboxybiuret + Ammonia (R13636, EC 3.5.2.-). Catalysed by triuret hydrolase: Sa4125_17310.

This pathway is Atrazine degradation - Aureimonas sp. SA4125.
KEGG pathway auz00791
Class: Metabolism > Xenobiotics biodegradation and metabolism
